MapMan bin: Vesicle trafficking > Golgi-ER retrograde trafficking > Coat protein I (COPI) coatomer machinery > coat protein complex > subunit alpha
Species: Glycine max
Database: MapMan bin assignment (PLAZA 5.0)
Identifier: 22.2.1.1.1
Parent bin: Vesicle trafficking > Golgi-ER retrograde trafficking > Coat protein I (COPI) coatomer machinery > coat protein complex

Genes assigned to this bin (5):
- LOC100778853 (coatomer subunit alpha-1)
- LOC100805072 (coatomer subunit alpha-2)
- LOC100784701 (coatomer subunit alpha-2)
- LOC100802600 (coatomer subunit alpha-2)
- LOC100781504 (coatomer subunit alpha-2)
